Phosphatidylglycerol biosynthesis in Pullulanibacillus pueri

Class: Phospholipid metabolism. Proteins placed by automatic annotation (unreviewed entries).

Sub-pathway: phosphatidylglycerol from CDP-diacylglycerol
Step 1 of 2: CDP-diacylglycerol--glycerol-3-phosphate 1-phosphatidyltransferase (EC 2.7.8.5). Genes: pgsA (GCM10007096_20690, A0A8J2ZW46)
  a CDP-1,2-diacyl-sn-glycerol + sn-glycerol 3-phosphate = a 1,2-diacyl-sn-glycero-3-phospho-(1'-sn-glycero-3'-phosphate) + CMP + H(+) [RHEA:12593]
